A KEGG organism pathway
Organism: Rhizobium grahamii (Prokaryotes > Bacteria > Alphaproteobacteria > Rhizobium)
Projected from a reference pathway through KEGG orthologs, so not all of it need apply to this organism.

[Reaction sequence 1]
(1) L-Glutamate => L-Glutamyl 5-phosphate. ATP + L-Glutamate <=> ADP + L-Glutamyl 5-phosphate (R00239, EC 2.7.2.11). Catalysed by glutamate 5-kinase: FZ934_16070.
(2) L-Glutamyl 5-phosphate => L-Glutamate 5-semialdehyde. L-Glutamate 5-semialdehyde + Orthophosphate + NADP+ <=> L-Glutamyl 5-phosphate + NADPH + H+ (R03313, EC 1.2.1.41). Catalysed by glutamate-5-semialdehyde dehydrogenase: FZ934_16065.
(3) L-Glutamate 5-semialdehyde <=> (S)-1-Pyrroline-5-carboxylate. L-Glutamate 5-semialdehyde <=> (S)-1-Pyrroline-5-carboxylate + H2O (R03314). Non-enzymatic.
(4) (S)-1-Pyrroline-5-carboxylate <=> L-Proline. L-Proline + NADP+ <=> (S)-1-Pyrroline-5-carboxylate + NADPH + H+ (R01251, EC 1.5.1.2). Catalysed by pyrroline-5-carboxylate reductase: FZ934_10250, FZ934_21890.

[Reaction sequence 2]
(1) L-Arginine => L-Ornithine. L-Arginine + H2O <=> L-Ornithine + Urea (R00551, EC 3.5.3.1). Catalysed by arginase: rocF (FZ934_14380).
(2) L-Ornithine => Putrescine. L-Ornithine <=> Putrescine + CO2 (R00670, EC 4.1.1.17). Catalysed by ornithine decarboxylase: speC (FZ934_02215), FZ934_13885.

[Reaction sequence 3]
(1) L-Proline => (S)-1-Pyrroline-5-carboxylate. L-Proline + Quinone <=> (S)-1-Pyrroline-5-carboxylate + Hydroquinone (R01253, EC 1.5.5.2). Catalysed by RHH-type transcriptional regulator, proline utilization regulon repressor / proline dehydrogenase / delta 1-pyrroline-5-carboxylate dehydrogenase: putA (FZ934_19975).
(2) (S)-1-Pyrroline-5-carboxylate <=> L-Glutamate 5-semialdehyde. L-Glutamate 5-semialdehyde <=> (S)-1-Pyrroline-5-carboxylate + H2O (R03314). Non-enzymatic.
(3) L-Glutamate 5-semialdehyde => L-Glutamate. L-Glutamate 5-semialdehyde + NADP+ + H2O <=> L-Glutamate + NADPH + H+ (R13148, EC 1.2.1.88). Catalysed by RHH-type transcriptional regulator, proline utilization regulon repressor / proline dehydrogenase / delta 1-pyrroline-5-carboxylate dehydrogenase: putA.

[Reaction sequence 4]
(1) L-Ornithine <=> L-Glutamate 5-semialdehyde. L-Ornithine + 2-Oxoglutarate <=> L-Glutamate 5-semialdehyde + L-Glutamate (R00667, EC 2.6.1.13). Catalysed by ornithine--oxo-acid transaminase: FZ934_14375.
(2) L-Glutamate 5-semialdehyde <=> (S)-1-Pyrroline-5-carboxylate. L-Glutamate 5-semialdehyde <=> (S)-1-Pyrroline-5-carboxylate + H2O (R03314). Non-enzymatic.
(3) (S)-1-Pyrroline-5-carboxylate <=> L-Proline. L-Proline + NAD+ <=> (S)-1-Pyrroline-5-carboxylate + NADH + H+ (R01248, EC 1.5.1.2). Catalysed by pyrroline-5-carboxylate reductase: FZ934_10250, FZ934_21890. Alternatively: Reaction R01251 (FZ934_10250, FZ934_21890), as in step 4 of reaction sequence 1.
(4) L-Proline => (S)-1-Pyrroline-5-carboxylate. Reaction R01253 (putA), as in step 1 of reaction sequence 3.

[Reaction sequence 5 (genes listed for only part of it)]
(1) Putrescine => gamma-L-Glutamylputrescine. Reaction R07414. No gene is listed for this step.
(2) gamma-L-Glutamylputrescine => gamma-Glutamyl-gamma-aminobutyraldehyde. gamma-L-Glutamylputrescine + H2O + Oxygen <=> gamma-Glutamyl-gamma-aminobutyraldehyde + Ammonia + Hydrogen peroxide (R07415, EC 1.4.3.-). Catalysed by gamma-glutamylputrescine oxidase: FZ934_00780.
(3) gamma-Glutamyl-gamma-aminobutyraldehyde => 4-(L-gamma-Glutamylamino)butanoate. gamma-Glutamyl-gamma-aminobutyraldehyde + NAD+ + H2O <=> 4-(L-gamma-Glutamylamino)butanoate + NADH + H+ (R07417, EC 1.2.1.99). Catalysed by 4-(gamma-glutamylamino)butanal dehydrogenase: FZ934_23345. Alternatively: gamma-Glutamyl-gamma-aminobutyraldehyde + NADP+ + H2O <=> 4-(L-gamma-Glutamylamino)butanoate + NADPH + H+ (R07418, EC 1.2.1.99). Catalysed by 4-(gamma-glutamylamino)butanal dehydrogenase: FZ934_23345.
(4) 4-(L-gamma-Glutamylamino)butanoate => 4-Aminobutanoate. Reaction R07419. No gene is listed for this step.

[Reaction sequence 6 (genes listed for only part of it)]
(1) L-Arginine => Agmatine. L-Arginine <=> Agmatine + CO2 (R00566, EC 4.1.1.19). Catalysed by arginine decarboxylase: FZ934_02210.
(2) Agmatine => Putrescine. Agmatine + H2O <=> Putrescine + Urea (R01157, EC 3.5.3.11). Catalysed by agmatinase: speB (FZ934_04750), FZ934_22485.
(3) New starting compound: S-Adenosyl-L-methionine => S-Adenosylmethioninamine. Reaction R00178. No gene is listed for this step.
(4) S-Adenosylmethioninamine + Putrescine => Spermidine. Reaction R01920. No gene is listed for this step.

[Reaction sequence 7 (genes listed for only part of it)]
(1) Putrescine => N-Acetylputrescine. Reaction R01156. No gene is listed for this step.
(2) N-Acetylputrescine => N4-Acetylaminobutanal. N-Acetylputrescine + H2O + Oxygen <=> N4-Acetylaminobutanal + Ammonia + Hydrogen peroxide (R04025, EC 1.4.3.4). Catalysed by monoamine oxidase: FZ934_24520.
(3) N4-Acetylaminobutanal => 4-Acetamidobutanoate. N4-Acetylaminobutanal + NAD+ + H2O <=> 4-Acetamidobutanoate + NADH + H+ (R05050, EC 1.2.1.3). Catalysed by aldehyde dehydrogenase (NAD+): FZ934_20125, FZ934_21250, FZ934_25625.
(4) 4-Acetamidobutanoate => 4-Aminobutanoate. Reaction R01987. No gene is listed for this step.

[Further reactions]
* 4-Aminobutyraldehyde => 4-Aminobutanoate. 4-Aminobutyraldehyde + NADP+ + H2O <=> 4-Aminobutanoate + NADPH + H+ (R01986, EC 1.2.1.3). Catalysed by aldehyde dehydrogenase (NAD+): FZ934_20125, FZ934_21250, FZ934_25625.
* 4-Aminobutyraldehyde => 4-Aminobutanoate. 4-Aminobutyraldehyde + NAD+ + H2O <=> 4-Aminobutanoate + NADH + H+ (R02549, EC 1.2.1.19, 1.2.1.3). Catalysed by aldehyde dehydrogenase (NAD+): FZ934_20125, FZ934_21250, FZ934_25625; aminobutyraldehyde dehydrogenase: FZ934_14120.
* Putrescine => 4-Aminobutyraldehyde. Putrescine + Pyruvate <=> 4-Aminobutyraldehyde + L-Alanine (R08714, EC 2.6.1.113). Catalysed by putrescine---pyruvate transaminase: FZ934_03270.
* Creatinine <=> Creatine. Creatinine + H2O <=> Creatine (R01884, EC 3.5.2.10). Catalysed by creatinine amidohydrolase: FZ934_08325, FZ934_13850, FZ934_21465.
* Creatinine => N-Methylhydantoin. Creatinine + H2O <=> N-Methylhydantoin + Ammonia (R02922, EC 3.5.4.21). Catalysed by cytosine/creatinine deaminase: FZ934_21440, FZ934_27495.
* N-Methylhydantoin <=> N-Carbamoylsarcosine. ATP + N-Methylhydantoin + 2 H2O <=> ADP + Orthophosphate + N-Carbamoylsarcosine (R03187, EC 3.5.2.14). Catalysed by N-methylhydantoinase A: FZ934_19480.
* L-Glutamate 5-semialdehyde => L-Glutamate. L-Glutamate 5-semialdehyde + NAD+ + H2O <=> L-Glutamate + NADH + H+ (R00245, EC 1.2.1.88). Catalysed by RHH-type transcriptional regulator, proline utilization regulon repressor / proline dehydrogenase / delta 1-pyrroline-5-carboxylate dehydrogenase: putA.
* (S)-1-Pyrroline-5-carboxylate => L-Glutamate. (S)-1-Pyrroline-5-carboxylate + NAD+ + 2 H2O <=> L-Glutamate + NADH + H+ (R00707, EC 1.2.1.88). Catalysed by RHH-type transcriptional regulator, proline utilization regulon repressor / proline dehydrogenase / delta 1-pyrroline-5-carboxylate dehydrogenase: putA.
* L-1-Pyrroline-3-hydroxy-5-carboxylate => Hydroxyproline. Hydroxyproline + NAD+ <=> L-1-Pyrroline-3-hydroxy-5-carboxylate + NADH + H+ (R03291, EC 1.5.1.2). Catalysed by pyrroline-5-carboxylate reductase: FZ934_10250, FZ934_21890.
* L-1-Pyrroline-3-hydroxy-5-carboxylate => Hydroxyproline. Hydroxyproline + NADP+ <=> L-1-Pyrroline-3-hydroxy-5-carboxylate + NADPH + H+ (R03293, EC 1.5.1.2). Catalysed by pyrroline-5-carboxylate reductase: FZ934_10250, FZ934_21890.
* L-4-Hydroxyglutamate semialdehyde => L-erythro-4-Hydroxyglutamate. L-erythro-4-Hydroxyglutamate + NADH + H+ <=> L-4-Hydroxyglutamate semialdehyde + NAD+ + H2O (R05051, EC 1.2.1.88). Catalysed by RHH-type transcriptional regulator, proline utilization regulon repressor / proline dehydrogenase / delta 1-pyrroline-5-carboxylate dehydrogenase: putA.
* L-erythro-4-Hydroxyglutamate => (4R)-4-Hydroxy-2-oxoglutarate. L-erythro-4-Hydroxyglutamate + 2-Oxoglutarate <=> (4R)-4-Hydroxy-2-oxoglutarate + L-Glutamate (R05052, EC 2.6.1.1). Catalysed by aspartate aminotransferase: FZ934_10175, FZ934_24255.
* L-erythro-4-Hydroxyglutamate => (4R)-4-Hydroxy-2-oxoglutarate. D-Aspartate + (4R)-4-Hydroxy-2-oxoglutarate <=> Oxaloacetate + L-erythro-4-Hydroxyglutamate (R05053, EC 2.6.1.21). Catalysed by D-alanine transaminase: FZ934_06165.
* L-1-Pyrroline-3-hydroxy-5-carboxylate => L-erythro-4-Hydroxyglutamate. L-1-Pyrroline-3-hydroxy-5-carboxylate + NAD+ + 2 H2O <=> L-erythro-4-Hydroxyglutamate + NADH + H+ (R04444, EC 1.2.1.88). Catalysed by RHH-type transcriptional regulator, proline utilization regulon repressor / proline dehydrogenase / delta 1-pyrroline-5-carboxylate dehydrogenase: putA.
* L-1-Pyrroline-3-hydroxy-5-carboxylate => L-erythro-4-Hydroxyglutamate. L-1-Pyrroline-3-hydroxy-5-carboxylate + NADP+ + 2 H2O <=> L-erythro-4-Hydroxyglutamate + NADPH + H+ (R04445, EC 1.2.1.88). Catalysed by RHH-type transcriptional regulator, proline utilization regulon repressor / proline dehydrogenase / delta 1-pyrroline-5-carboxylate dehydrogenase: putA.
* L-Proline <=> D-Proline (R01255, EC 5.1.1.4). Catalysed by proline racemase: FZ934_22355.
* L-Ornithine <=> L-Proline. L-Ornithine <=> L-Proline + Ammonia (R00671, EC 4.3.1.12). Catalysed by ornithine cyclodeaminase: FZ934_23230.
* Peptide => L-Proline. Peptide + H2O <=> L-Proline + Peptide (R00135, EC 3.4.11.5). Catalysed by proline iminopeptidase: pip (FZ934_03650), pip (FZ934_06410), FZ934_25680.
* trans-3-Hydroxy-L-proline => 1-Pyrroline-2-carboxylate. trans-3-Hydroxy-L-proline <=> 1-Pyrroline-2-carboxylate + H2O (R04374, EC 4.2.1.77). Catalysed by trans-L-3-hydroxyproline dehydratase: FZ934_22350.

Name of this pathway: Arginine and proline metabolism - Rhizobium grahamii
KEGG pathway rgr00330
Class: Metabolism > Amino acid metabolism

[Modules complete in this genome]
* Polyamine biosynthesis, arginine => ornithine => putrescine (M00134)
* Proline biosynthesis, glutamate => proline (M00015)
* Proline degradation, proline => glutamate (M00970)
